Lipid IV(A) biosynthesis in Zunongwangia profunda SM-A87

Class: Glycolipid biosynthesis. Proteins placed by automatic annotation (unreviewed entries).

Sub-pathway: lipid IV(A) from (3R)-3-hydroxytetradecanoyl-[acyl-carrier-protein] and UDP-N-acetyl-alpha-D-glucosamine
Step 2 of 6: UDP-3-O-acyl-N-acetylglucosamine deacetylase (EC 3.5.1.108); 3-hydroxyacyl-[acyl-carrier-protein] dehydratase (EC 4.2.1.59). Genes: lpxC (ZPR_2365, D5BD09)
  a UDP-3-O-[(3R)-3-hydroxyacyl]-N-acetyl-alpha-D-glucosamine + H2O = a UDP-3-O-[(3R)-3-hydroxyacyl]-alpha-D-glucosamine + acetate [RHEA:67816]
  a (3R)-hydroxyacyl-[ACP] = a (2E)-enoyl-[ACP] + H2O [RHEA:13097]
Step 6 of 6: tetraacyldisaccharide 4'-kinase (EC 2.7.1.130). Genes: lpxK (ZPR_3752, D5BLD4)
  a lipid A disaccharide + ATP = a lipid IVA + ADP + H(+) [RHEA:67840]
